AGORA2 Paraprevotella clara YIT 11840: Starch and sucrose metabolism
Organism: Paraprevotella clara YIT 11840
14 reactions and 22 genes.
Reactions are grouped by the subsystem they have in other AGORA2 strains.

1. 1,4-beta-D-Glucan glucohydrolase, EC 3.2.1.21
   cellobiose + Water => 2 D-glucose  (cytoplasm)
   Genes: g.27713.CDS.2051 or g.27713.CDS.2236 or g.27713.CDS.3363 or g.27713.CDS.391 or g.27713.CDS.3197 or g.27713.CDS.435
   MetaNetX MNXR6106

2. beta-glucosidase (methyl-alpha-D-glucoside), EC 3.2.1.21
   Water + alpha-Methyl-D-glucoside <=> D-glucose + methanol  (cytoplasm)
   Genes: g.27713.CDS.3197 or g.27713.CDS.2051 or g.27713.CDS.3363 or g.27713.CDS.2236 or g.27713.CDS.391
   MetaNetX MNXR94312

3. beta-glucosidase, EC 3.2.1.21
   Water + beta-Methylglucoside <=> D-glucose + methanol  (cytoplasm)
   Genes: g.27713.CDS.3197 or g.27713.CDS.2051 or g.27713.CDS.2236 or g.27713.CDS.3363 or g.27713.CDS.391
   MetaNetX MNXR94313

4. glycogen phosphorylase
   Glycogen + hydrogenphosphate => D-Glucose 1-phosphate  (cytoplasm)
   Genes: g.27713.CDS.2117
   MetaNetX MNXR93939

5. 3 phospho D glyceroyl phosphate alpha D glucose 1 phosphate 6 phosphotransferase
   3-Phospho-D-glyceroyl phosphate + D-Glucose 1-phosphate <=> 3-Phospho-D-glycerate + Alpha-D-Glucose 1,6-bisphosphate  (cytoplasm)
   Genes: g.27713.CDS.1772
   MetaNetX MNXR33785

6. alpha,alpha-trehalose-phosphate synthase (UDP-forming), EC 2.4.1.15
   D-Glucose 6-phosphate + UDPglucose => proton + alpha,alpha-Trehalose 6-phosphate + UDP  (cytoplasm)
   Genes: g.27713.CDS.2665
   MetaNetX MNXR69996

7. trehalose-phosphatase, EC 3.1.3.12
   Water + alpha,alpha-Trehalose 6-phosphate => hydrogenphosphate + Trehalose  (cytoplasm)
   Genes: g.27713.CDS.2665
   MetaNetX MNXR5121

8. maltose trehalose isomerase, EC 5.4.99.16
   Trehalose <=> Maltose  (cytoplasm)
   Genes: g.27713.CDS.671 or g.27713.CDS.543
   MetaNetX MNXR3648

9. Amylomaltase (maltotriose), EC 2.4.1.25
   Maltose + maltotriose => D-glucose + Maltotetraose  (cytoplasm)
   Genes: g.27713.CDS.22
   MetaNetX MNXR94163

10. Amylomaltase (maltotetraose), EC 2.4.1.25
   Maltose + Maltotetraose => D-glucose + maltopentaose  (cytoplasm)
   Genes: g.27713.CDS.22
   MetaNetX MNXR94164

11. Amylomaltase (maltopentaose), EC 2.4.1.25
   Maltose + maltopentaose => D-glucose + Maltohexaose  (cytoplasm)
   Genes: g.27713.CDS.22
   MetaNetX MNXR94165

12. Amylomaltase (maltohexaose), EC 2.4.1.25
   Maltose + Maltohexaose => D-glucose + maltoheptaose  (cytoplasm)
   Genes: g.27713.CDS.22
   MetaNetX MNXR94166

13. Alpha-Glucosidase, EC 3.2.1.20
   Water + Maltose => 2 D-glucose  (cytoplasm)
   Genes: g.27713.CDS.1945 or g.27713.CDS.2206 or g.27713.CDS.1148 or g.27713.CDS.1109 or g.27713.CDS.1102 or g.27713.CDS.1582 or g.27713.CDS.2369 or g.27713.CDS.3433
   KEGG R00028; MetaNetX MNXR101350

14. maltose O-acetyltransferase, EC 2.3.1.79
   Acetyl-CoA + Maltose <=> Acetyl-maltose + Coenzyme A  (cytoplasm)
   Genes: g.27713.CDS.2344 or g.27713.CDS.1453
   MetaNetX MNXR3392